Path2Models BMID000000142187: Caprolactam degradation
Organism: Clavibacter michiganensis subsp. nebraskensis NCPPB 2581
2 reactions and 2 genes.
The model assigns no subsystems; reactions are grouped by the KEGG pathway of their KEGG reaction, so a group may be only a fragment of its pathway. Arrows are two-way because the pipeline did not curate directions.

1. (S)-3-hydroxyacyl-CoA:NAD+ oxidoreductase, EC 1.1.1.157, 1.1.1.35
   H(+) + NADH(2-) + 3-oxoadipyl-CoA(5-) <=> 3-hydroxyadipyl-CoA + NAD(+)  (intracellular)
   Genes: CMN_RS03565
   KEGG R06941

2. 6-oxohexanoate:NADP oxidoreductase, EC 1.2.1.4, 1.2.1.63
   H2O + NADP(+) + 6-oxohexanoate <=> 2 H(+) + adipate(2-) + NADPH  (intracellular)
   Genes: CMN_RS03725
   KEGG R05099